beta-Alanine metabolism in Aeromonas bestiarum
Subsystem of Aeromonas_bestiarum_S27_bc27__testmultiplegenomes_RAST_fbamodel_SEED_model (TheMEMOLab/SalmonMicrobialGenomeAtlas_SMGA), a genome-scale metabolic model of Aeromonas bestiarum. It holds 4 reactions and 8 genes.
The model file names no subsystems; reactions are grouped by the subsystem or pathway that their identifiers have in BiGG, VMH, KEGG or MetaCyc, so a group may be only a fragment of its pathway.

1. 3 Oxopropanoate NAD plus oxidoreductase decarboxylating CoA acetylating, EC 1.2.1.18, 1.2.1.27
   NAD + CoA + 3-Oxopropanoate <-> NADH + CO2 + Acetyl-CoA  (cytosol_0)
   Genes: Aeromonas_bestiarum_S27_bc27__testmultiplegenomes.RAST.CDS.968

2. L-Alanine:3-oxopropanoate aminotransferase, EC 2.6.1.18
   L-Alanine + 3-Oxopropanoate <-> Pyruvate + beta-Alanine  (cytosol_0)
   Genes: Aeromonas_bestiarum_S27_bc27__testmultiplegenomes.RAST.CDS.3282 or Aeromonas_bestiarum_S27_bc27__testmultiplegenomes.RAST.CDS.3281 or Aeromonas_bestiarum_S27_bc27__testmultiplegenomes.RAST.CDS.2938

3. 3 aminopropanal NAD plus oxidoreductase, EC 1.2.1.-, 1.2.1.19, 1.2.1.3
   NADH + 2 H+ + beta-Alanine <-> H2O + NAD + 3-Aminopropanal  (cytosol_0)
   Genes: Aeromonas_bestiarum_S27_bc27__testmultiplegenomes.RAST.CDS.2940 or Aeromonas_bestiarum_S27_bc27__testmultiplegenomes.RAST.CDS.4575 or Aeromonas_bestiarum_S27_bc27__testmultiplegenomes.RAST.CDS.1817

4. Pantoate beta alanine ligase AMP forming, EC 6.3.2.1
   ATP + beta-Alanine + Pantoate -> PPi + AMP + 2 H+ + PAN  (cytosol_0)
   Genes: Aeromonas_bestiarum_S27_bc27__testmultiplegenomes.RAST.CDS.2302

Genes: Aeromonas_bestiarum_S27_bc27__testmultiplegenomes.RAST.CDS.968, Aeromonas_bestiarum_S27_bc27__testmultiplegenomes.RAST.CDS.3282, Aeromonas_bestiarum_S27_bc27__testmultiplegenomes.RAST.CDS.3281, Aeromonas_bestiarum_S27_bc27__testmultiplegenomes.RAST.CDS.2938, Aeromonas_bestiarum_S27_bc27__testmultiplegenomes.RAST.CDS.2940, Aeromonas_bestiarum_S27_bc27__testmultiplegenomes.RAST.CDS.4575, Aeromonas_bestiarum_S27_bc27__testmultiplegenomes.RAST.CDS.1817, Aeromonas_bestiarum_S27_bc27__testmultiplegenomes.RAST.CDS.2302